Organism: Aurantibacillus circumpalustris Swamp196, genome GCF_029625215.1 (Bacteroidota); 8 of 12 orthologous groups of one pathway present.

- AtpA, FoF1-type ATP synthase, alpha subunit (COG0056; EC 7.1.2.2): P2086_RS03230 (WP_317898997.1, 525 aa)
  ATP + H2O + 4 H(+)(in) = ADP + phosphate + 5 H(+)(out)
- AtpD, FoF1-type ATP synthase, beta subunit (COG0055; EC 7.1.2.2): P2086_RS15425 (WP_317897648.1, 503 aa)
  ATP + H2O + 4 H(+)(in) = ADP + phosphate + 5 H(+)(out)
- AtpG, FoF1-type ATP synthase, gamma subunit (COG0224; EC 7.1.2.2): P2086_RS03225 (WP_317898996.1, 292 aa)
  ATP + H2O + 4 H(+)(in) = ADP + phosphate + 5 H(+)(out)
- AtpH, FoF1-type ATP synthase, delta subunit (COG0712; EC 7.1.2.2): P2086_RS03235 (WP_317898998.1, 179 aa)
  ATP + H2O + 4 H(+)(in) = ADP + phosphate + 5 H(+)(out)
- AtpC, FoF1-type ATP synthase, epsilon subunit (COG0355; EC 7.1.2.2): P2086_RS15420 (WP_317897647.1, 78 aa)
  ATP + H2O + 4 H(+)(in) = ADP + phosphate + 5 H(+)(out)
- AtpB, FoF1-type ATP synthase, membrane subunit a (COG0356; EC 7.1.2.2): P2086_RS03250 (WP_317899000.1, 402 aa)
  ATP + H2O + 4 H(+)(in) = ADP + phosphate + 5 H(+)(out)
- AtpF, FoF1-type ATP synthase, membrane subunit b or b' (COG0711; EC 7.1.2.2): P2086_RS03240 (WP_317898999.1, 171 aa)
  ATP + H2O + 4 H(+)(in) = ADP + phosphate + 5 H(+)(out)
- AtpE, FoF1-type ATP synthase, membrane subunit c/Archaeal/vacuolar-type H+-ATPase, subunit K (COG0636; EC 7.1.2.2): P2086_RS03245 (WP_317900244.1, 66 aa)
  ATP + H2O + 4 H(+)(in) = ADP + phosphate + 5 H(+)(out)
Not found in this genome: AtpI (COG3312), AtpZ (COG5336), Atp1 (COG5756), AtpR (COG5757)

Pathway or system: FoF1-type ATP synthase.
